Phenazine biosynthesis - Alloactinosynnema sp. L-07
KEGG pathway alo00405
Organism: Alloactinosynnema sp. L-07 (Prokaryotes > Bacteria > Actinomycetota > Alloactinosynnema)
Derived from the reference map by orthology, which does not show that the pathway is active here.
Class: Metabolism > Biosynthesis of other secondary metabolites

Pyocyanine biosynthesis, chorismate => pyocyanine (module M00835, partly present)
(1) Chorismate => 2-Amino-2-deoxyisochorismate. 2-Amino-2-deoxyisochorismate + L-Glutamate <=> Chorismate + L-Glutamine (R08956, EC 2.6.1.86). Catalysed by 2-amino-4-deoxychorismate synthase: CRK58741.
(2) 2-Amino-2-deoxyisochorismate => (5S,6S)-6-Amino-5-hydroxycyclohexa-1,3-diene-1-carboxylate. 2-Amino-2-deoxyisochorismate + H2O <=> (5S,6S)-6-Amino-5-hydroxycyclohexa-1,3-diene-1-carboxylate + Pyruvate (R11463, EC 3.3.2.15). Catalysed by trans-2,3-dihydro-3-hydroxyanthranilic acid synthase: CRK58740.
(3) (5S,6S)-6-Amino-5-hydroxycyclohexa-1,3-diene-1-carboxylate <=> (1R,6S)-6-Amino-5-oxocyclohex-2-ene-1-carboxylate (R09707, EC 5.3.3.17). Catalysed by trans-2,3-dihydro-3-hydroxyanthranilate isomerase: CRK58744.
(4) (1R,6S)-6-Amino-5-oxocyclohex-2-ene-1-carboxylate => (1R,5aS,6R)-4a-Hydroxy-1,4,4a,5,5a,6,9,10a-octahydrophenazine-1,6-dicarboxylate. 2 (1R,6S)-6-Amino-5-oxocyclohex-2-ene-1-carboxylate <=> (1R,5aS,6R)-4a-Hydroxy-1,4,4a,5,5a,6,9,10a-octahydrophenazine-1,6-dicarboxylate + H2O (R11568). Catalysed by phenazine biosynthesis protein: CRK58745.
(5) (1R,5aS,6R)-4a-Hydroxy-1,4,4a,5,5a,6,9,10a-octahydrophenazine-1,6-dicarboxylate => (1R,6R)-1,4,5,5a,6,9-Hexahydrophenazine-1,6-dicarboxylate. (1R,5aS,6R)-4a-Hydroxy-1,4,4a,5,5a,6,9,10a-octahydrophenazine-1,6-dicarboxylate <=> (1R,6R)-1,4,5,5a,6,9-Hexahydrophenazine-1,6-dicarboxylate + H2O (R11569). Catalysed by phenazine biosynthesis protein: CRK58745.
(6) (1R,6R)-1,4,5,5a,6,9-Hexahydrophenazine-1,6-dicarboxylate => (1R,10aS)-1,4,10,10a-Tetrahydrophenazine-1-carboxylate. (1R,6R)-1,4,5,5a,6,9-Hexahydrophenazine-1,6-dicarboxylate + Oxygen <=> (1R,10aS)-1,4,10,10a-Tetrahydrophenazine-1-carboxylate + Hydrogen peroxide + CO2 (R11570). Non-enzymatic.
(7) (1R,10aS)-1,4,10,10a-Tetrahydrophenazine-1-carboxylate => (10aS)-10,10a-Dihydrophenazine-1-carboxylate. (1R,10aS)-1,4,10,10a-Tetrahydrophenazine-1-carboxylate + Oxygen <=> (10aS)-10,10a-Dihydrophenazine-1-carboxylate + Hydrogen peroxide (R11491, EC 1.10.3.16). Catalysed by dihydrophenazinedicarboxylate synthase: CRK58743.
(8) (10aS)-10,10a-Dihydrophenazine-1-carboxylate <=> 5,10-Dihydrophenazine-1-carboxylate (R11576). Non-enzymatic.
(9) 5,10-Dihydrophenazine-1-carboxylate => Phenazine-1-carboxylate. 5,10-Dihydrophenazine-1-carboxylate + Oxygen <=> Phenazine-1-carboxylate + Hydrogen peroxide (R11577). Non-enzymatic.
(10) Phenazine-1-carboxylate => 5-Methylphenazine-1-carboxylate. Reaction R11533. No gene is listed for this step.
(11) 5-Methylphenazine-1-carboxylate => Pyocyanine. Reaction R11346. No gene is listed for this step.

Further reactions
  Chorismate => Anthranilate. Chorismate + L-Glutamine <=> Anthranilate + Pyruvate + L-Glutamate (R00986, EC 4.1.3.27). Catalysed by anthranilate synthase component I: CRK58802.
  (1R,6R)-1,4,5,5a,6,9-Hexahydrophenazine-1,6-dicarboxylate => (1R,10aS)-1,4,10,10a-Tetrahydrophenazine-1,6-dicarboxylate. (1R,6R)-1,4,5,5a,6,9-Hexahydrophenazine-1,6-dicarboxylate + Oxygen <=> (1R,10aS)-1,4,10,10a-Tetrahydrophenazine-1,6-dicarboxylate + Hydrogen peroxide (R11489, EC 1.10.3.16). Catalysed by dihydrophenazinedicarboxylate synthase: CRK58743.
  (1R,10aS)-1,4,10,10a-Tetrahydrophenazine-1,6-dicarboxylate => (5aS)-5,5a-Dihydrophenazine-1,6-dicarboxylate. (1R,10aS)-1,4,10,10a-Tetrahydrophenazine-1,6-dicarboxylate + Oxygen <=> (5aS)-5,5a-Dihydrophenazine-1,6-dicarboxylate + Hydrogen peroxide (R11490, EC 1.10.3.16). Catalysed by dihydrophenazinedicarboxylate synthase: CRK58743.
  (1R)-1,4,5,10-Tetrahydrophenazine-1-carboxylate => 5,10-Dihydrophenazine-1-carboxylate. (1R)-1,4,5,10-Tetrahydrophenazine-1-carboxylate + Oxygen <=> 5,10-Dihydrophenazine-1-carboxylate + Hydrogen peroxide (R11492, EC 1.10.3.16). Catalysed by dihydrophenazinedicarboxylate synthase: CRK58743.
